# Carbon fixation in photosynthetic organisms - Streptomyces fodineus
KEGG pathway spun00710
Organism: Streptomyces fodineus (Prokaryotes > Bacteria > Actinomycetota > Streptomyces)
Projected from a reference pathway through KEGG orthologs, so not all of it need apply to this organism.
Class: Metabolism > Energy metabolism

CAM (Crassulacean acid metabolism), dark (module M00168, complete in this genome)
(1) Phosphoenolpyruvate + CO2 => Oxaloacetate. Orthophosphate + Oxaloacetate <=> H2O + Phosphoenolpyruvate + CO2 (R00345, EC 4.1.1.31). Catalysed by phosphoenolpyruvate carboxylase: BFF78_24675.
(2) Oxaloacetate => (S)-Malate. (S)-Malate + NAD+ <=> Oxaloacetate + NADH + H+ (R00342, EC 1.1.1.37). Catalysed by malate dehydrogenase: BFF78_16855.

Reductive pentose phosphate cycle (Calvin cycle) (module M00165, partly present)
(1) CO2 + D-Ribulose 1,5-bisphosphate => 3-Phospho-D-glycerate. Reaction R00024. No gene is listed for this step.
(2) 3-Phospho-D-glycerate => 3-Phospho-D-glyceroyl phosphate. ATP + 3-Phospho-D-glycerate <=> ADP + 3-Phospho-D-glyceroyl phosphate (R01512, EC 2.7.2.3). Catalysed by phosphoglycerate kinase: BFF78_31540.
(3) 3-Phospho-D-glyceroyl phosphate => D-Glyceraldehyde 3-phosphate. D-Glyceraldehyde 3-phosphate + Orthophosphate + NAD+ <=> 3-Phospho-D-glyceroyl phosphate + NADH + H+ (R01061, EC 1.2.1.12). Catalysed by glyceraldehyde 3-phosphate dehydrogenase (phosphorylating): BFF78_02445, BFF78_31535, BFF78_39790.
(4) D-Glyceraldehyde 3-phosphate <=> Glycerone phosphate (R01015, EC 5.3.1.1). Catalysed by triosephosphate isomerase (TIM): BFF78_31545.
(5) D-Glyceraldehyde 3-phosphate + Glycerone phosphate => D-Fructose 1,6-bisphosphate. D-Fructose 1,6-bisphosphate <=> Glycerone phosphate + D-Glyceraldehyde 3-phosphate (R01068, EC 4.1.2.13). Catalysed by fructose-bisphosphate aldolase, class II: BFF78_20065, BFF78_37040.
(6) D-Fructose 1,6-bisphosphate => D-Fructose 6-phosphate. D-Fructose 1,6-bisphosphate + H2O <=> D-Fructose 6-phosphate + Orthophosphate (R00762, EC 3.1.3.11). Catalysed by fructose-1,6-bisphosphatase II: BFF78_15850.
(7) D-Fructose 6-phosphate + D-Glyceraldehyde 3-phosphate <=> D-Erythrose 4-phosphate + D-Xylulose 5-phosphate (R01067, EC 2.2.1.1). Catalysed by transketolase: BFF78_06195, BFF78_06885, BFF78_08925, BFF78_31640.
(8) D-Erythrose 4-phosphate + Glycerone phosphate => Sedoheptulose 1,7-bisphosphate. Sedoheptulose 1,7-bisphosphate <=> Glycerone phosphate + D-Erythrose 4-phosphate (R01829, EC 4.1.2.13). Catalysed by fructose-bisphosphate aldolase, class II: BFF78_20065, BFF78_37040.
(9) From the product of step 7: D-Erythrose 4-phosphate + D-Fructose 6-phosphate => Sedoheptulose 7-phosphate + D-Glyceraldehyde 3-phosphate. Sedoheptulose 7-phosphate + D-Glyceraldehyde 3-phosphate <=> D-Erythrose 4-phosphate + D-Fructose 6-phosphate (R08575, EC 2.2.1.2). Catalysed by transaldolase: BFF78_06890, BFF78_31635.
(10) From the product of step 8: Sedoheptulose 1,7-bisphosphate => Sedoheptulose 7-phosphate. Reaction R01845. No gene is listed for this step.
(11) Sedoheptulose 7-phosphate + D-Glyceraldehyde 3-phosphate <=> D-Ribose 5-phosphate + D-Xylulose 5-phosphate (R01641, EC 2.2.1.1). Catalysed by transketolase: BFF78_06195, BFF78_06885, BFF78_08925, BFF78_31640.
(12) D-Ribose 5-phosphate <=> D-Ribulose 5-phosphate (R01056, EC 5.3.1.6). Catalysed by ribose 5-phosphate isomerase B: BFF78_27750, BFF78_38525.
(13) From the product of step 11: D-Xylulose 5-phosphate => D-Ribulose 5-phosphate. D-Ribulose 5-phosphate <=> D-Xylulose 5-phosphate (R01529, EC 5.1.3.1). Catalysed by ribulose-phosphate 3-epimerase: BFF78_34240.
(14) D-Ribulose 5-phosphate => D-Ribulose 1,5-bisphosphate. Reaction R01523. No gene is listed for this step.

Further reactions
* Pyruvate => Phosphoenolpyruvate. ATP + Pyruvate + Orthophosphate <=> AMP + Phosphoenolpyruvate + Diphosphate (R00206, EC 2.7.9.1). Catalysed by pyruvate, orthophosphate dikinase: BFF78_28570.

Compounds on the reference map, across all species
H2O; CO2; Pyruvate; Oxaloacetate; L-Alanine; L-Aspartate; Phosphoenolpyruvate; D-Fructose 6-phosphate; Glycerone phosphate; D-Ribose 5-phosphate; D-Glyceraldehyde 3-phosphate; (S)-Malate; 3-Phospho-D-glycerate; D-Ribulose 5-phosphate; D-Xylulose 5-phosphate; 3-Phospho-D-glyceroyl phosphate; D-Erythrose 4-phosphate; D-Fructose 1,6-bisphosphate; Sedoheptulose 1,7-bisphosphate; D-Ribulose 1,5-bisphosphate; Sedoheptulose 7-phosphate

Modules complete in this genome
* CAM (Crassulacean acid metabolism), dark (M00168)

Related pathways
* Glycolysis / Gluconeogenesis; Phenylalanine, tyrosine and tryptophan biosynthesis; Glyoxylate and dicarboxylate metabolism; Other carbon fixation pathways
